Gut microbiome atlas model msp_0502: Sphingolipid metabolism
Organism: unclassified Bacteroides (metagenomic species pangenome msp_0502)
6 reactions.
The model file names no subsystems; reactions are grouped by the subsystem or pathway that their identifiers have in BiGG, VMH, KEGG or MetaCyc, so a group may be only a fragment of its pathway.

- H2O + LacCer => beta D-Galactose + Glucocerebroside in the cytosol. beta-D-Galactosyl-1,4-beta-D-glucosylceramide galactohydrolase (EC 3.2.1.23), no gene assigned.
- H2O + Glucocerebroside => D-Glucose + Ceramide in the cytosol. D-Glucosyl-N-acylsphingosine glucohydrolase (EC 3.2.1.45), no gene assigned.
- H2O + GM4 => Neu5Ac + Cerebroside in the cytosol. Acylneuraminyl hydrolase (EC 3.2.1.18), no gene assigned.
- H2O + Sulfatide => Sulfate + H+ + Cerebroside in the cytosol. Sulfatide sulfohydrolase (EC 3.1.6.1, 3.1.6.8), no gene assigned.
- H2O + LacCer => Galactose + Glucocerebroside in the cytosol. beta-D-Galactosyl-1,4-beta-D-glucosylceramide galactohydrolase (EC 3.2.1.23), no gene assigned.
- H2O + Digalactosylceramide => Galactose + Cerebroside in the cytosol. Digalactosylceramide galactohydrolase (EC 3.2.1.22), no gene assigned.